Organism: Physcomitrium patens
Source: MapMan bin assignment (MapMan store resource 542)

Actin connecting factor (7):
pp3c18_19210v3.1, pp3c19_3520v3.1, pp3c19_3524v3.1, pp3c22_2440v3.1, pp3c3_27710v3.1, pp3c5_7300v3.1, pp3c6_17270v3.1

MapMan bin: Cytoskeleton organisation > nuclear dynamics > nuclear envelope to cytoskeleton bridging
Identifier: 20.4.1
Parent bin: Cytoskeleton organisation > nuclear dynamics
Child terms with annotated genes: Cytoskeleton organisation > nuclear dynamics > nuclear envelope to cytoskeleton bridging > actin cytoskeleton connecting factor (SINE) (7)
